Pathway: beta-Lactam resistance - Ezakiella coagulans
KEGG pathway ecou01501
Organism: Ezakiella coagulans (Prokaryotes > Bacteria > other Bacillota > Ezakiella)
The steps and any description are KEGG's general ones. This genome's genes are matched to them by orthology.
Class: Human Diseases > Drug resistance: antimicrobial

Interactions and regulation (reference wiring, genes placed by orthology)
* Key: -> activation, -| inhibition, => induced expression, =| repressed expression, --- binding, -+- dissociation, ..> indirect effect, -/- lost interaction, ... state change.
* beta-Lactam antibiotics -| M1R54_08340 [mrcA]; M1R54_02075 [mrdA]
* beta-Lactam antibiotics -> M1R54_01660 [oppA] group (M1R54_01660 [oppA], M1R54_06170 [oppA], M1R54_01655 [oppB], M1R54_06175 [oppB], M1R54_01650 [oppC], M1R54_06180 [oppC], M1R54_06185 [oppD], M1R54_01640 [oppF], M1R54_06190 [oppF]) (indirect effect)
* beta-Lactam antibiotics -> M1R54_09480 [blaR1]
* M1R54_09480 [blaR1] -| M1R54_09475 [blaI]
* M1R54_01660 [oppA] group -> nagZ (indirect effect)
* nagZ -| M1R54_09475 [blaI] (indirect effect)

Genes
* nagZ (M1R54_00240): beta-N-acetylhexosaminidase [K01207; EC 3.2.1.52]
* M1R54_01660: ABC transporter substrate-binding protein [K15580]
* M1R54_06170: peptide ABC transporter substrate-binding protein [K15580]
* M1R54_01655: ABC transporter permease [K15581]
* M1R54_06175: ABC transporter permease [K15581]
* M1R54_01650: ABC transporter permease [K15582]
* M1R54_06180: ABC transporter permease [K15582]
* M1R54_06185: ABC transporter ATP-binding protein [K15583]
* M1R54_01640: ATP-binding cassette domain-containing protein [K10823]
* M1R54_06190: ATP-binding cassette domain-containing protein [K10823]
* M1R54_09480: M56 family metallopeptidase [K02172]
* M1R54_09475: BlaI/MecI/CopY family transcriptional regulator [K02171]
* M1R54_08340: PBP1A family penicillin-binding protein [K05366; EC 2.4.99.28, 3.4.16.4]
* M1R54_02075: penicillin-binding transpeptidase domain-containing protein [K05515; EC 3.4.16.4]
